Organism: Dacryopinax primogenitus. Proteins placed by automatic annotation (unreviewed entries).

Other members. Genes: DACRYDRAFT_80604 (M5FTX0), DACRYDRAFT_66292 (M5FWE5), DACRYDRAFT_95011 (M5FXV3), DACRYDRAFT_107371 (M5G139), DACRYDRAFT_76636 (M5G247), DACRYDRAFT_96645 (M5G429), DACRYDRAFT_33219 (M5G660), DACRYDRAFT_100401 (M5G6N9), DACRYDRAFT_76742 (M5G861), DACRYDRAFT_104071 (M5G9U4), DACRYDRAFT_98094 (M5GEB7)

Pathway: glycosylphosphatidylinositol-anchor biosynthesis (glycolipid biosynthesis) in Dacryopinax primogenitus.
